Thiamine diphosphate biosynthesis in Methanosalsum zhilinae DSM 4017

Class: Cofactor biosynthesis. Proteins placed by automatic annotation (unreviewed entries).

Sub-pathway: thiamine diphosphate from thiamine phosphate
Step 1 of 1: thiamine-phosphate kinase (EC 2.7.4.16). Genes: thiL (Mzhil_0285, F7XNX2)
  thiamine phosphate + ATP = thiamine diphosphate + ADP [RHEA:15913]

Not placed at a step:
Member: tRNA uracil 4-sulfurtransferase (EC 2.8.1.4). Genes: thiI (Mzhil_1630, F7XPU5)
  [ThiI sulfur-carrier protein]-S-sulfanyl-L-cysteine + a uridine in tRNA + 2 reduced [2Fe-2S]-[ferredoxin] + ATP + H(+) = [ThiI sulfur-carrier protein]-L-cysteine + a 4-thiouridine in tRNA + 2 oxidized [2Fe-2S]-[ferredoxin] + AMP + diphosphate [RHEA:24176]
  [ThiS sulfur-carrier protein]-C-terminal Gly-Gly-AMP + S-sulfanyl-L-cysteinyl-[cysteine desulfurase] + AH2 = [ThiS sulfur-carrier protein]-C-terminal-Gly-aminoethanethioate + L-cysteinyl-[cysteine desulfurase] + A + AMP + 2 H(+) [RHEA:43340]
Member: phosphomethylpyrimidine synthase (EC 4.1.99.17). Genes: thiC (Mzhil_0772, F7XKN0), thiC (Mzhil_1993, F7XMF3)
  5-amino-1-(5-phospho-beta-D-ribosyl)imidazole + S-adenosyl-L-methionine = 4-amino-2-methyl-5-(phosphooxymethyl)pyrimidine + CO + 5'-deoxyadenosine + formate + L-methionine + 3 H(+) [RHEA:24840]
Member: sulfide-dependent adenosine diphosphate thiazole synthase (EC 2.4.2.59). Genes: thi4 (Mzhil_1372, F7XNG4)
  hydrogen sulfide + glycine + NAD(+) = ADP-5-ethyl-4-methylthiazole-2-carboxylate + nicotinamide + 3 H2O + H(+) [RHEA:55704]
